Organism: Hermanssonia centrifuga. Proteins placed by automatic annotation (unreviewed entries).

Member: thymidylate synthase (EC 2.1.1.45). Genes: PHLCEN_2v4810 (A0A2R6PGC0), EW026_g6326 (A0A4S4KBC6)
  dUMP + (6R)-5,10-methylene-5,6,7,8-tetrahydrofolate = 7,8-dihydrofolate + dTMP [RHEA:12104]

Pathway: dTTP biosynthesis (pyrimidine metabolism) in Hermanssonia centrifuga.
